Protein lipoylation via endogenous pathway in Micromonospora orduensis

Class: Protein modification. Proteins placed by automatic annotation (unreviewed entries).

Sub-pathway: protein N(6)-(lipoyl)lysine from octanoyl-[acyl-carrier-protein]
Step 1 of 2: lipoyl(octanoyl) transferase (EC 2.3.1.181). Genes: lipB (FHG89_05490, A0A5C4QXX3)
  octanoyl-[ACP] + L-lysyl-[protein] = N(6)-octanoyl-L-lysyl-[protein] + holo-[ACP] + H(+) [RHEA:17665]
Step 2 of 2: lipoyl synthase (EC 2.8.1.8). Genes: lipA (FHG89_05500, A0A5C4QXS6)
  [[Fe-S] cluster scaffold protein carrying a second [4Fe-4S](2+) cluster] + N(6)-octanoyl-L-lysyl-[protein] + 2 oxidized [2Fe-2S]-[ferredoxin] + 2 S-adenosyl-L-methionine + 4 H(+) = [[Fe-S] cluster scaffold protein] + N(6)-[(R)-dihydrolipoyl]-L-lysyl-[protein] + 4 Fe(3+) + 2 hydrogen sulfide + 2 5'-deoxyadenosine + 2 L-methionine + 2 reduced [2Fe-2S]-[ferredoxin] [RHEA:16585]
